XMP biosynthesis via de novo pathway in Prevotella heparinolytica

Class: Purine metabolism. Proteins placed by automatic annotation (unreviewed entries).

Sub-pathway: XMP from IMP
Step 1 of 1: IMP dehydrogenase (EC 1.1.1.205). Genes: guaB (EII33_10770, A0A3P2A0T9)
  IMP + NAD(+) + H2O = XMP + NADH + H(+) [RHEA:11708]
